Predicted complex ICA1-NELFA
Organism: Homo sapiens
Complex Portal accession: CPX-12550

Components:
- ICA1 (Islet cell autoantigen 1, UniProt Q05084)
- NELFA (Negative elongation factor A, UniProt Q9H3P2)

hu.MAP: huMAP3_03668.1
Evidence: machine learning method evidence used in automatic assertion (ECO:0008004)